EMBL GEMs Sneathiella glossodoripedis JCM 23214: Carbohydrates and related molecules
Organism: Sneathiella glossodoripedis JCM 23214
5 reactions and 3 genes.
The model file names no subsystems; reactions are grouped by the subsystem or pathway that their identifiers have in BiGG, VMH, KEGG or MetaCyc, so a group may be only a fragment of its pathway.

- H2O + NAD+ + Propanal → 2 H+ + NADH + Propionate (n-C3:0) in the cytosol. Aldehyde dehydrogenase  propanal  NAD, encoded by WP_025899697.1.
- H2O + Formamide → Formate + Ammonium in the cytosol. FORAMD (EC 3.5.1.49), encoded by WP_084264644.1.
- 2 Glyoxylate + H+ → CO2 + 2 Hydroxy 3 oxopropanoate in the cytosol. Glyoxalate carboligase (EC 4.1.1.47), no gene assigned.
- (R)-Glycerate + NAD+ ⇌ H+ + NADH + 2 Hydroxy 3 oxopropanoate in the cytosol. 2 hydroxy 3 oxopropionate reductase  NAD (EC 1.1.1, 1.1.1.60), encoded by WP_025899782.1.
- ATP + 2-Inosose → ADP + Dihydroxyacetone phosphate + 2 H+ + Malonate semialdehyde in the cytosol. Inositol catabolic reactions  lumped, no gene assigned.

Genes: WP_025899697.1, WP_084264644.1, WP_025899782.1